Taurine and hypotaurine metabolism - Chromobacterium vaccinii
KEGG pathway cvc00430
Organism: Chromobacterium vaccinii (Prokaryotes > Bacteria > Betaproteobacteria > Chromobacterium)
Projected from a reference pathway through KEGG orthologs, so not all of it need apply to this organism.
Only part of this genome's gene assignments is listed here.
Class: Metabolism > Metabolism of other amino acids

Phosphate acetyltransferase-acetate kinase pathway, acetyl-CoA => acetate (module M00579, complete in this genome):
1. Acetyl-CoA <=> Acetyl phosphate. Acetyl-CoA + Orthophosphate <=> CoA + Acetyl phosphate (R00230, EC 2.3.1.8). Catalysed by phosphate acetyltransferase: BKX93_09550; phosphate acetyltransferase: BKX93_20830.
2. Acetyl phosphate <=> Acetate. ATP + Acetate <=> ADP + Acetyl phosphate (R00315, EC 2.7.2.1). Catalysed by acetate kinase: BKX93_09555, BKX93_20835.

Further reactions:
L-Cysteine => 3-Sulfino-L-alanine. L-Cysteine + Oxygen <=> 3-Sulfino-L-alanine (R00893, EC 1.13.11.20). Catalysed by cysteine dioxygenase: BKX93_06645.
L-Glutamate => 2-Oxoglutarate. L-Glutamate + NAD+ + H2O <=> 2-Oxoglutarate + Ammonia + NADH + H+ (R00243, EC 1.4.1.2). Catalysed by glutamate dehydrogenase: BKX93_06155.
Taurine => 5-L-Glutamyl-taurine. (5-L-Glutamyl)-peptide + Taurine <=> Peptide + 5-L-Glutamyl-taurine (R01687, EC 2.3.2.2). Catalysed by gamma-glutamyltranspeptidase / glutathione hydrolase: BKX93_20095.
Taurine => Aminoacetaldehyde + Sulfite. Taurine + 2-Oxoglutarate + Oxygen <=> Sulfite + Aminoacetaldehyde + Succinate + CO2 (R05320, EC 1.14.11.17). Catalysed by taurine dioxygenase: BKX93_04975.
L-Alanine <=> Pyruvate. L-Alanine + NAD+ + H2O <=> Pyruvate + Ammonia + NADH + H+ (R00396, EC 1.4.1.1). Catalysed by alanine dehydrogenase: BKX93_00340.

Modules complete in this genome:
Phosphate acetyltransferase-acetate kinase pathway, acetyl-CoA => acetate (M00579)
